Organism: Salmonella enterica subsp. enterica serovar Typhimurium str. 14028S. Proteins placed by automatic annotation (unreviewed entries).

Sub-pathway: carbamoyl phosphate from L-arginine
Step 1 of 2: arginine deiminase (EC 3.5.3.6). Genes: arcA (STM14_5361, A0A0F6BAZ1)
  L-arginine + H2O = L-citrulline + NH4(+) [RHEA:19597]

Pathway: L-arginine degradation via ADI pathway (amino-acid degradation) in Salmonella enterica subsp. enterica serovar Typhimurium str. 14028S.
